MapMan bin: Protein translocation > nucleus > nucleocytoplasmic transport > nuclear pore complex (NPC) > outer ring > scaffold nucleoporin (ELYS)
Species: Spirodela polyrhiza
Database: MapMan bin assignment (PLAZA 5.0)
Identifier: 23.5.1.1.1.10
Parent bin: Protein translocation > nucleus > nucleocytoplasmic transport > nuclear pore complex (NPC) > outer ring

Genes assigned to this bin (1):
- Spipo10G0041000
